Pathway: Porphyrin metabolism - Cycloclasticus sp. P1
KEGG pathway cyq00860
Organism: Cycloclasticus sp. P1 (Prokaryotes > Bacteria > other Gammaproteobacteria > Cycloclasticus)
Projected from a reference pathway through KEGG orthologs, so not all of it need apply to this organism.
Class: Metabolism > Metabolism of cofactors and vitamins

Heme biosynthesis, plants and bacteria, glutamate => heme (module M00121, complete in this genome):
(1) L-Glutamate => L-Glutamyl-tRNA(Glu). tRNA(Glu) + L-Glutamate + ATP <=> L-Glutamyl-tRNA(Glu) + Diphosphate + AMP (R05578, EC 6.1.1.17). Catalysed by glutamyl-tRNA synthetase: gltX (Q91_0957).
(2) L-Glutamyl-tRNA(Glu) => (S)-4-Amino-5-oxopentanoate. L-Glutamyl-tRNA(Glu) + NADPH + H+ <=> (S)-4-Amino-5-oxopentanoate + tRNA(Glu) + NADP+ (R04109, EC 1.2.1.70). Catalysed by glutamyl-tRNA reductase: hemA (Q91_1736).
(3) (S)-4-Amino-5-oxopentanoate => 5-Aminolevulinate. 5-Aminolevulinate <=> (S)-4-Amino-5-oxopentanoate (R02272, EC 5.4.3.8). Catalysed by glutamate-1-semialdehyde 2,1-aminomutase: Q91_1869, Q91_2188.
(4) 5-Aminolevulinate => Porphobilinogen. 2 5-Aminolevulinate <=> Porphobilinogen + 2 H2O (R00036, EC 4.2.1.24). Catalysed by porphobilinogen synthase: Q91_2096.
(5) Porphobilinogen => Hydroxymethylbilane. 4 Porphobilinogen + H2O <=> Hydroxymethylbilane + 4 Ammonia (R00084, EC 2.5.1.61). Catalysed by hydroxymethylbilane synthase: Q91_2083.
(6) Hydroxymethylbilane => Uroporphyrinogen III. Hydroxymethylbilane <=> Uroporphyrinogen III + H2O (R03165, EC 4.2.1.75). Catalysed by uroporphyrinogen-III synthase: Q91_2084.
(7) Uroporphyrinogen III => Coproporphyrinogen III. Uroporphyrinogen III <=> Coproporphyrinogen III + 4 CO2 (R03197, EC 4.1.1.37). Catalysed by uroporphyrinogen decarboxylase: Q91_0062.
(8) Coproporphyrinogen III => Protoporphyrinogen IX. Coproporphyrinogen III + Oxygen <=> Protoporphyrinogen IX + 2 CO2 + 2 H2O (R03220, EC 1.3.3.3). Catalysed by coproporphyrinogen III oxidase: Q91_2098. Alternatively: Coproporphyrinogen III + 2 S-Adenosyl-L-methionine <=> Protoporphyrinogen IX + 2 CO2 + 2 L-Methionine + 2 5'-Deoxyadenosine (R06895, EC 1.3.98.3). Catalysed by oxygen-independent coproporphyrinogen III oxidase: Q91_0104.
(9) Protoporphyrinogen IX => Protoporphyrin. Protoporphyrinogen IX + 3 Acceptor <=> Protoporphyrin + 3 Reduced acceptor (R12605, EC 1.3.99.-). Catalysed by protoporphyrinogen IX oxidase: Q91_0250.
(10) Protoporphyrin => Heme. Protoporphyrin + Fe2+ <=> Heme + 2 H+ (R00310, EC 4.98.1.1). Catalysed by protoporphyrin/coproporphyrin ferrochelatase: hemH (Q91_0669).

Siroheme biosynthesis, glutamyl-tRNA => siroheme (module M00846, complete in this genome):
(1) L-Glutamyl-tRNA(Glu) => (S)-4-Amino-5-oxopentanoate. Reaction R04109 (hemA), as in step 2 of module M00121.
(2) (S)-4-Amino-5-oxopentanoate => 5-Aminolevulinate. Reaction R02272 (Q91_1869, Q91_2188), as in step 3 of module M00121.
(3) 5-Aminolevulinate => Porphobilinogen. Reaction R00036 (Q91_2096), as in step 4 of module M00121.
(4) Porphobilinogen => Hydroxymethylbilane. Reaction R00084 (Q91_2083), as in step 5 of module M00121.
(5) Hydroxymethylbilane => Uroporphyrinogen III. Reaction R03165 (Q91_2084), as in step 6 of module M00121.
(6) Uroporphyrinogen III => Precorrin 2. 2 S-Adenosyl-L-methionine + Uroporphyrinogen III <=> 2 S-Adenosyl-L-homocysteine + Precorrin 2 (R03194, EC 2.1.1.107). Catalysed by uroporphyrin-III C-methyltransferase / precorrin-2 dehydrogenase / sirohydrochlorin ferrochelatase: Q91_0273.
(7) Precorrin 2 => Sirohydrochlorin. Precorrin 2 + NAD+ <=> Sirohydrochlorin + NADH + H+ (R03947, EC 1.3.1.76). Catalysed by uroporphyrin-III C-methyltransferase / precorrin-2 dehydrogenase / sirohydrochlorin ferrochelatase: Q91_0273.
(8) Sirohydrochlorin => Siroheme. Siroheme + 2 H+ <=> Fe2+ + Sirohydrochlorin (R02864, EC 4.99.1.4). Catalysed by uroporphyrin-III C-methyltransferase / precorrin-2 dehydrogenase / sirohydrochlorin ferrochelatase: Q91_0273; sirohydrochlorin ferrochelatase: Q91_0662.

Further reactions:
- Cob(II)yrinate a,c diamide => Adenosyl cobyrinate a,c diamide. 2 ATP + 2 Cob(II)yrinate a,c diamide + [Reduced NADPH---hemoprotein reductase] <=> 2 Triphosphate + 2 Adenosyl cobyrinate a,c diamide + [Oxidized NADPH---hemoprotein reductase] (R12184, EC 2.5.1.17). Catalysed by cob(I)alamin adenosyltransferase: Q91_0419.
- Coproporphyrin III => Fe-coproporphyrin III. Fe-coproporphyrin III + 2 H+ <=> Coproporphyrin III + Fe2+ (R11329, EC 4.99.1.9). Catalysed by protoporphyrin/coproporphyrin ferrochelatase: hemH.
- Cob(I)yrinate a,c diamide => Adenosyl cobyrinate a,c diamide. Cob(I)yrinate a,c diamide + ATP <=> Adenosyl cobyrinate a,c diamide + Triphosphate (R05220, EC 2.5.1.17). Catalysed by cob(I)alamin adenosyltransferase: Q91_0419.
- Uroporphyrinogen I => Coproporphyrinogen I. Uroporphyrinogen I <=> Coproporphyrinogen I + 4 CO2 (R04972, EC 4.1.1.37). Catalysed by uroporphyrinogen decarboxylase: Q91_0062.
- Heme => Heme O. Heme + H2O + trans,trans-Farnesyl diphosphate <=> Heme O + Diphosphate (R07411, EC 2.5.1.141). Catalysed by heme o synthase: Q91_1813.
- Heme O => Heme A. Heme O + H2O + 2 Acceptor <=> Heme A + 2 Reduced acceptor (R07412, EC 1.17.99.9). Catalysed by heme a synthase: Q91_1814.
- Cob(I)alamin => Cobamide coenzyme. ATP + Cob(I)alamin <=> Triphosphate + Cobamide coenzyme (R01492, EC 2.5.1.17). Catalysed by cob(I)alamin adenosyltransferase: Q91_0419.
- Cobinamide => Adenosyl cobinamide. ATP + Cobinamide <=> Triphosphate + Adenosyl cobinamide (R07268, EC 2.5.1.17). Catalysed by cob(I)alamin adenosyltransferase: Q91_0419.

Modules complete in this genome:
- Heme biosynthesis, plants and bacteria, glutamate => heme (M00121)
- Siroheme biosynthesis, glutamyl-tRNA => siroheme (M00846)
